Organism: Goekera deserti. Proteins placed by automatic annotation (unreviewed entries).

Sub-pathway: UMP from uracil
Step 1 of 1: uracil phosphoribosyltransferase (EC 2.4.2.9). Genes: upp (G1H19_01350, A0A7K3W866)
  UMP + diphosphate = 5-phospho-alpha-D-ribose 1-diphosphate + uracil [RHEA:13017]

Pathway: UMP biosynthesis via salvage pathway (pyrimidine metabolism) in Goekera deserti.
